One subsystem of 1841481 (GEMsforTrophicLevels), a genome-scale metabolic model of Seriola lalandi dorsalis: 58 reactions and 82 genes.

- AKG + valine → 3-methyl-2-oxobutyrate + glutamate in the cytosol. HMR_3747 (EC 2.6.1.42), encoded by LOC111663219 or bcat1.
- 3-methyl-2-oxobutyrate + H+ + NADH ⇌ NAD+ + 2-Hydroxy-Isovalerate in the cytosol. Formation of 2-Hydroxy-Isovalerate (EC 1.1.1.27), encoded by (ENSSLDG00000000651 and ldha) or ENSSLDG00000000651 or uevld or ldha. PMID 1429566.
- AKG + isoleucine → 2-oxo-3-methylvalerate + glutamate in the cytosol. HMR_3777 (EC 2.6.1.42), encoded by LOC111663219 or bcat1.
- 2-oxo-3-methylvalerate + H+ + NADH ⇌ NAD+ + 2-Hydroxy-3-Methyl-Valerate in the cytosol. Formation of 2-Hydroxy-3-Methyl-Valerate (EC 1.1.1.27), encoded by (ENSSLDG00000000651 and ldha) or ENSSLDG00000000651 or uevld or ldha. PMID 1429566.
- 2-methyl-3-oxopropanoate + H2O + NAD+ → 2 H+ + methylmalonate + NADH in the cytosol. HMR_4797 (EC 1.2.1.3), encoded by LOC111664168 or LOC111665468 or LOC111665465 or aldh3a2b or aldh7a1 or aldh9a1a.1 or aldh9a1b. PMID 10947204, 10989432, 1527093, 16683190, 8120000, 8155713, 8634152, 9787093.
- AKG + leucine → 4-methyl-2-oxopentanoate + glutamate in the cytosol. HMR_6923 (EC 2.6.1.42, 2.6.1.6), encoded by LOC111663219 or bcat1.
- 4-methyl-2-oxopentanoate + O2 → beta-hydroxy-beta-methylbutyrate + CO2 in the cytosol. HMR_6924 (EC 1.13.11.-), encoded by LOC111655606 or LOC111655591. PMID 11027593.
- 4-methyl-2-oxopentanoate + H+ + NADH ⇌ alpha-hydroxyisocaproic acid + NAD+ in the cytosol. HMR_6925 (EC 1.1.1.-), encoded by LOC111666424 or akr1a1a or LOC111647765 or htatip2 or dhrs4 or LOC111647757 or bdh2 or ENSSLDG00000005847 or LOC111670222 or LOC111670219 or rdh10a or sdr16c5a or ENSSLDG00000009420 or hsd11b1la or ENSSLDG00000011152 or hsd17b8 or mdh1b or LOC111658697 or LOC111645484 or LOC111654469 or LOC111668680 or LOC111661991 or sdr42e1 or LOC111663062 or hsd3b7 or ENSSLDG00000018327 or cbr4 or sdr42e2 or LOC111648304 or wwox or rdh14b or LOC111648237. PMID 6434570, 6688766.
- 2-methylglutaconic acid + CoA + H+ ⇌ 2-methylglutaconyl-CoA + H2O in the mitochondria. HMR_6927 (EC 6.4.1.4), encoded by mccc1 and mccc2. PMID 7059658.
- 2-methylglutaconyl-CoA + ADP + H+ + Pi ⇌ ATP + HCO3- + tiglyl-CoA in the mitochondria. HMR_6926 (EC 6.4.1.4), encoded by mccc1 and mccc2. PMID 7059658.
- ATP + HCO3- + propanoyl-CoA → ADP + H+ + methylmalonyl-CoA + Pi in the mitochondria. HMR_3208 (EC 6.4.1.3), encoded by pcca and pccb. PMID 2740237, 6765947.
- methylmalonyl-CoA → (R)-methylmalonyl-CoA in the mitochondria. HMR_3213 (EC 5.1.99.1), encoded by mcee. PMID 11481338, 2862845, 3071715, 13934211.
- (R)-methylmalonyl-CoA → succinyl-CoA in the mitochondria. HMR_3215 (EC 5.4.99.2), encoded by mmut. PMID 2453061, 6124211, 9285782.
- H+ + methylmalonyl-CoA → CO2 + propanoyl-CoA in the mitochondria. HMR_8787 (EC 4.1.1.9), encoded by mlycd.
- propanoyl-CoA + ubiquinone → acrylyl-CoA + ubiquinol in the mitochondria. HMR_3211 (EC 1.3.8.7), encoded by acadm. PMID 10502673, 3597357, 4062874.
- AMP + H+ + propanoyl-CoA ⇌ CoA + propinol adenylate in the mitochondria. HMR_3796 (EC 6.2.1.1, 6.2.1.17), encoded by acss2 or acss1 or acss3. PMID 10843999, 1924964, 2009071, 2884217, 7341659.
- H2O + methylmalonyl-CoA ⇌ CoA + H+ + methylmalonate in the mitochondria. (S)-Methylmalonyl Coenzyme A Hydrolase (EC 3.1.2.17), no gene assigned. PMID 3071714, 6885824.
- CoA + H+ + methylmalonate → (R)-methylmalonyl-CoA + H2O in the mitochondria. HMR_3763 (EC 3.1.2.17, 1.2.1.18), encoded by LOC111672685 or aldh6a1. PMID 3071714, 6885824.
- 3-methylcrotonyl-CoA + ATP + HCO3- → 3-methylglutaconyl-CoA + ADP + H+ + Pi in the mitochondria. HMR_3773 (EC 6.4.1.4), encoded by mccc1 and mccc2. PMID 11401427.
- 3-methylglutaconyl-CoA + H2O ⇌ HMG-CoA in the mitochondria. HMR_3775 (EC 4.2.1.18), encoded by auh. PMID 3071703.
- 3-methylglutaconyl-CoA + H2O → CoA + H+ + 3-Methyl-Glutaconate in the mitochondria. Formation of 3-Methyl-Glutaconate, no gene assigned. PMID 7603789.
- 2-methylbutyryl-CoA + ubiquinone ⇌ tiglyl-CoA + ubiquinol in the mitochondria. HMR_3783 (EC 1.3.8.1, 1.3.99.12), encoded by acads or acadsb. PMID 6401712.
- H2O + tiglyl-CoA → (S)-3-hydroxy-2-methylbutyryl-CoA in the mitochondria. HMR_3785 (EC 4.2.1.17), encoded by (ENSSLDG00000001555 or echs1) and ehhadh and hadhab. PMID 10671535, 12467702.
- (S)-3-hydroxy-2-methylbutyryl-CoA + NAD+ ⇌ 2-methylacetoacetyl-CoA + H+ + NADH in the mitochondria. HMR_3823 (EC 1.1.1.178, 1.1.1.35), encoded by hsd17b10 or hadh. PMID 10329704, 7639524, 8687463.
- 2-methylacetoacetyl-CoA + CoA → acetyl-CoA + propanoyl-CoA in the mitochondria. HMR_3206 (EC 2.3.1.16), encoded by acaa2 and hadhb and hadhab. PMID 10064897, 1121274, 15043762, 2575092, 6378901, 7958339.
- acetyl-CoA + isoleucine → CoA + H+ + Acetyl Isoleucine (Chemspider Id: 9964364) in the mitochondria. Acetylation of Isoleucine, no gene assigned. PMID 24816252.
- acetyl-CoA + leucine → CoA + H+ + N-Acetylleucine in the mitochondria. Acetylation of Leucine, no gene assigned. PMID 24816252.
- (S)-3-hydroxy-2-methylbutyryl-CoA + H2O → CoA + H+ + 2-Methyl-3-Hydroxy-Butyrate in the mitochondria. Formation of 2-Methyl-3-Hydroxy-Butyrate, no gene assigned. PMID 10755375, 1861461, 8487503.
- 3-methylcrotonyl-CoA + ubiquinol ⇌ isovaleryl-CoA + ubiquinone in the mitochondria. HMR_3769 (EC 1.3.8.4), encoded by ivd. PMID 3597357, 9214289.
- 2-methyl-3-oxopropanoate + H2O + O2 → H+ + H2O2 + methylmalonate in the cytosol. HMR_3790 (EC 1.2.3.1), encoded by aox6. PMID 11569919, 16143537.
- H2O + (S)-3-Hydroxyisobutyryl Coenzyme A → 3-hydroxyisobutyrate + CoA + H+ in the mitochondria. 3-Hydroxyisobutyryl Coenzyme A Hydrolase, Mitochondrial (EC 3.1.2.4), no gene assigned. PMID 8824301.
- 3-hydroxyisobutyrate + NAD+ → 2-methyl-3-oxopropanoate + H+ + NADH in the mitochondria. HMR_3757 (EC 1.1.1.31, 1.1.1.35), encoded by hsd17b10 or hibadhb or hadh. PMID 10329704, 10989433, 16466957, 16794601, 6773478, 8313870, 8687463.
- 2-methyl-3-oxopropanoate + CoA + NAD+ → (R)-methylmalonyl-CoA + H+ + NADH in the mitochondria. HMR_3761 (EC 1.2.1.18), encoded by LOC111672685 or aldh6a1. PMID 10989432, 2768248.
- 2-methyl-3-oxopropanoate + CoA + NAD+ → CO2 + NADH + propanoyl-CoA in the mitochondria. HMR_3795 (EC 1.2.1.27), encoded by LOC111672685 or aldh6a1. PMID 10989432, 1527093, 2768248, 8120000.
- 2-methyl-3-oxopropanoate + glutamate ⇌ AKG + L-3-amino-isobutanoate in the mitochondria. HMR_8088 (EC 2.6.1.22), encoded by ENSSLDG00000007208 or abat.
- AKG + valine → 3-methyl-2-oxobutyrate + glutamate in the mitochondria. HMR_3744 (EC 2.6.1.42), encoded by bcat2. PMID 12234469, 12504794, 8938168, 9681479, 974100.
- 3-methyl-2-oxobutyrate + CoA + NAD+ → CO2 + isobutyryl-CoA + NADH in the mitochondria. HMR_3748 (EC 1.2.1.25), encoded by tmem91 and bckdha and bckdhb.
- CoA + S-(2-methylpropanoyl)-dihydrolipoamide ⇌ dihydrolipoamide + isobutyryl-CoA in the mitochondria. HMR_6417 (EC 2.3.1.168), encoded by dbt. PMID 9665099, 2699399.
- isobutyryl-CoA + ubiquinone → methacrylyl-CoA + ubiquinol in the mitochondria. HMR_3751 (EC 1.3.8.1, 1.3.99.12), encoded by acads or acadsb. PMID 12855692, 6401712, 6874697, 3597357.
- H2O + methacrylyl-CoA → 3-hydroxyisobutyryl-CoA in the mitochondria. HMR_3753 (EC 4.2.1.17), encoded by (ENSSLDG00000001555 or echs1) and ehhadh and hadhab. PMID 10671535, 12467702.
- 3-hydroxyisobutyryl-CoA + H2O → 3-hydroxyisobutyrate + CoA + H+ in the mitochondria. HMR_3755 (EC 3.1.2.4), encoded by hibch. PMID 11580916, 8188708.
- 3-methyl-2-oxobutyrate + H+ + lipoamide → CO2 + S-(2-methylpropanoyl)-dihydrolipoamide in the mitochondria. HMR_6416 (EC 1.2.4.4), encoded by tmem91 and bckdha and bckdhb. PMID 11839747, 12387880, 15576032.
- 2-methyl-3-oxopropanoate + glutamate ⇌ AKG + D-3-amino-isobutanoate in the mitochondria. HMR_3792 (EC 2.6.1.22, 2.6.1.40), encoded by LOC111664750 or ENSSLDG00000007208 or abat. PMID 5773299.
- AKG + isoleucine → 2-oxo-3-methylvalerate + glutamate in the mitochondria. HMR_3778 (EC 2.6.1.42), encoded by bcat2. PMID 12234469, 12504794, 8938168, 9681479, 974100.
- 2-oxo-3-methylvalerate + H+ + lipoamide → CO2 + S-(2-methylbutanoyl)-dihydrolipoamide in the mitochondria. HMR_6419 (EC 1.2.4.4), encoded by tmem91 and bckdha and bckdhb. PMID 11839747, 12387880, 15576032.
- CoA + S-(2-methylbutanoyl)-dihydrolipoamide → 2-methylbutyryl-CoA + dihydrolipoamide in the mitochondria. HMR_6420 (EC 2.3.1.168), encoded by dbt. PMID 1943690.
- 2-oxo-3-methylvalerate + CoA + NAD+ → 2-methylbutyryl-CoA + CO2 + NADH in the mitochondria. HMR_3780 (EC 1.2.1.25), encoded by tmem91 and bckdha and bckdhb.
- AKG + leucine → 4-methyl-2-oxopentanoate + glutamate in the mitochondria. HMR_3765 (EC 2.6.1.42, 2.6.1.6), encoded by bcat2. PMID 12234469, 12504794, 8938168, 9681479, 974100.
- 4-methyl-2-oxopentanoate + H+ + lipoamide → CO2 + S-(3-methylbutanoyl)-dihydrolipoamide in the mitochondria. HMR_6421 (EC 1.2.4.4), encoded by tmem91 and bckdha and bckdhb. PMID 11839747, 12387880, 15576032.
- CoA + S-(3-methylbutanoyl)-dihydrolipoamide → dihydrolipoamide + isovaleryl-CoA in the mitochondria. HMR_6422 (EC 2.3.1.168), encoded by dbt. PMID 1943690.
- 4-methyl-2-oxopentanoate + CoA + NAD+ → CO2 + isovaleryl-CoA + NADH in the mitochondria. HMR_3767 (EC 1.2.1.25), encoded by tmem91 and bckdha and bckdhb.
- 2-methyl-3-oxopropanoate + H2O + NAD+ → 2 H+ + methylmalonate + NADH in the mitochondria. HMR_3759 (EC 1.2.1.3, 1.2.3.1), encoded by LOC111664168 or LOC111665468 or aox6 or LOC111665465 or aldh3a2b or aldh7a1 or aldh9a1a.1 or aldh9a1b. PMID 10947204, 10989432, 1527093, 16683190, 8120000, 8155713, 8634152, 9787093.
- H+ + methylmalonyl-CoA → CO2 + propanoyl-CoA in the cytosol. Methylmalonyl Coenzyme A Decarboxylase (EC 4.1.1.9), encoded by mlycd. PMID 12123667, 12955715.
- H+ + methylmalonyl-CoA → CO2 + propanoyl-CoA in the peroxisome. Methylmalonyl Coenzyme A Decarboxylase, Peroxisomal (EC 4.1.1.9), encoded by mlycd. PMID 12123667, 12955715.
- glycine + phenylacetyl-CoA → CoA + H+ + Phenylacetylglycine_phacgly in the cytosol. Glycine N-Acyltransferase, Phenylacetate (EC 2.3.1.13), no gene assigned.
- H2O + HMG-CoA → CoA + H+ + 3-Hydroxy-3-Methyl-Glutarate in the cytosol. Formation of 3-Hydroxy-3-Methyl-Glutarate, no gene assigned. PMID 11755680, 20470824.
- H+ + NADPH + 3-Methyl-Glutaconate → NADP+ + 3-Methyl-Glutarate in the cytosol. Formation of 3-Methyl-Glutarate, no gene assigned. PMID 20882351, 21050883.
- H2O + 3-Hydroxyisovaleryl Coenzyme A → CoA + H+ + 3-Hydroxyisovaleric Acid in the mitochondria. Formation of 3-Hydroxy-Isovalerate, no gene assigned. PMID 4684367, 7116632.

Subsystem: Valine, leucine, and isoleucine metabolism